Menaquinone biosynthesis in Psychroserpens ponticola MSW6

Genome GCF_023556315.2 (Bacteroidota); 7 of 12 orthologous groups present.

- MenF, Isochorismate synthase (COG1169; EC 5.4.4.2): MUN68_RS07575 (WP_249994651.1, 371 aa)
- MenD, 2-succinyl-5-enolpyruvyl-6-hydroxy-3-cyclohexene-1-carboxylate synthase (COG1165; EC 2.2.1.9): MUN68_RS07570 (WP_249994648.1, 586 aa)
- MenH, 2-succinyl-6-hydroxy-2,4-cyclohexadiene-1-carboxylate synthase (COG0596; EC 4.2.99.20): MUN68_RS00990 (WP_249995178.1, 257 aa), MUN68_RS02700 (WP_249994828.1, 275 aa), MUN68_RS07875 (WP_249994778.1, 281 aa), MUN68_RS11580 (WP_249996119.1, 395 aa), MUN68_RS13365 (WP_249996744.1, 248 aa), MUN68_RS14000 (WP_249993903.1, 254 aa), MUN68_RS14120 (WP_249993865.1, 327 aa), MUN68_RS14700 (WP_249993522.1, 306 aa), MUN68_RS17455 (WP_249997007.1, 258 aa)
- MenE/FadK, O-succinylbenzoic acid-CoA ligase (COG0318; EC 6.2.1.26): MUN68_RS07500 (WP_249994576.1, 358 aa)
- MenB, 1,4-dihydroxy-2-naphthoyl-CoA synthase (COG0447; EC 4.1.3.36): MUN68_RS07545 (WP_249994636.1, 279 aa)
- FadM, 1,4-dihydroxy-2-naphthoyl-CoA hydrolase (COG0824; EC 3.1.2.28): MUN68_RS04345 (WP_249995495.1, 179 aa), MUN68_RS10350 (WP_249996622.1, 129 aa), MUN68_RS10415 (WP_249996607.1, 163 aa), MUN68_RS10675 (WP_249996549.1, 136 aa), MUN68_RS15755 (WP_249993152.1, 158 aa)
- MenA, 1,4-dihydroxy-2-naphthoate polyprenyltransferase (COG1575; EC 2.5.1.74): MUN68_RS07540 (WP_249994633.1, 301 aa)
Not found in this genome: MenC (COG1441), MqnA (COG1427), Add (COG1816), MtnN (COG0775), MqnD (COG2107)
